A KEGG organism pathway
Organism: Pseudomonas mandelii (Prokaryotes > Bacteria > other Gammaproteobacteria > Pseudomonas)
Genes are placed on KEGG's reference pathway by orthology. The organism may not use every step.

## Reactions
* Anthranilate => Catechol. Anthranilate + Oxygen + NADH + H+ <=> Catechol + Ammonia + CO2 + NAD+ (R00823, EC 1.14.12.1). Catalysed by anthranilate 1,2-dioxygenase large subunit: tpaAa (OU5_1638); anthranilate 1,2-dioxygenase small subunit: OU5_1639.
* Anthranilate => Catechol. Anthranilate + Oxygen + NADPH + H+ <=> Catechol + Ammonia + CO2 + NADP+ (R00825, EC 1.14.12.1). Catalysed by anthranilate 1,2-dioxygenase large subunit: tpaAa; anthranilate 1,2-dioxygenase small subunit: OU5_1639.
* Phenol => 4-Hydroxybenzoate. 4-Hydroxybenzoate <=> Phenol + CO2 (R01238, EC 4.1.1.61). Catalysed by flavin prenyltransferase: ubiX (OU5_4195).
* Crotonoyl-CoA => (S)-3-Hydroxybutanoyl-CoA. (S)-3-Hydroxybutanoyl-CoA <=> Crotonoyl-CoA + H2O (R03026, EC 4.2.1.17). Catalysed by enoyl-CoA hydratase: OU5_0531.
* Benzonitrile => Benzoate. Benzonitrile + 2 H2O <=> Benzoate + Ammonia (R05591, EC 3.5.5.1). Catalysed by nitrilase: OU5_0983, OU5_0217.
* Benzamide => Benzoate. Benzamide + H2O <=> Benzoate + Ammonia (R05590, EC 3.5.1.4). Catalysed by amidase: OU5_4977, OU5_1078.

This pathway is Aminobenzoate degradation - Pseudomonas mandelii.
KEGG pathway pman00627
Class: Metabolism > Xenobiotics biodegradation and metabolism
